Cellular respiration > pyruvate oxidation > mitochondrial pyruvate dehydrogenase complex > regulation > pyruvate dehydrogenase kinase
Coffea canephora, MapMan bin assignment (PLAZA 5.0)

Identifier: 2.2.1.4.1
Parent bin: Cellular respiration > pyruvate oxidation > mitochondrial pyruvate dehydrogenase complex > regulation

Genes assigned to this bin (2):
- Cc00_g15630
- Cc03_g00160
